Organism: Sorghum bicolor
Source: SorghumCyc 1.0.1 (computationally predicted pathway/genome database)

Reaction steps:
1. H2O + a β-D-glucuronoside => glucuronate + an alcohol (EC 3.2.1.31)
   enzyme: beta-glucuronidase, encoded by Sb10g005260.1 (SB10G005260.1), Sb08g019250.1 (SB08G019250.1), Sb08g019240.1 (SB08G019240.1), Sb08g016190.1 (SB08G016190.1), Sb04g036200.1 (SB04G036200.1), Sb01g043210.1 (SB01G043210.1), Sb01g043180.1 (SB01G043180.1)
2. glucuronate => fructuronate (EC 5.3.1.12)
   no enzyme is linked to this step in the database
3. NADH + fructuronate => NAD+ + D-mannonate (EC 1.1.1.57)
   no enzyme is linked to this step in the database
4. D-mannonate => H2O + 2-dehydro-3-deoxy-D-gluconate (EC 4.2.1.8)
   no enzyme is linked to this step in the database
5. 2-dehydro-3-deoxy-D-gluconate + ATP => 2-keto-3-deoxy-6-phospho-gluconate + ADP (EC 2.7.1.45)
   no enzyme is linked to this step in the database

Genes (7): Sb10g005260.1, Sb08g019250.1, Sb08g019240.1, Sb08g016190.1, Sb04g036200.1, Sb01g043210.1, Sb01g043180.1

Pathway name: β-D-glucuronide degradation

Identifier: GLUCUROCAT-PWY
Synonyms: D-glucuronate catabolism; D-glucuronate degradation; glucuronic acid degradation; glucuronate degradation
Pathway class: Sugar acids
Linked pathways: D-glyceraldehyde-3-phosphate -> glycolysis I
Expected taxonomic range: Bacteria
Evidence: computational
